Organism: Homo sapiens
Evidence: text mining, prediction, high-throughput screens or automatic expansion of pathway diagrams; not curated as such by hand

Text-mined or predicted regulation:
1. Transcription factors without a cited paper, each regulates transcription of [this gene product]: CTCF, FOXA1, GATA3, SOX2, STAT1, TAL1, TFAP2C [PAZAR, DoRothEA confidence D]; NR5A2 [ReMap, DoRothEA confidence D]

Target: SLITRK6
Identifier: Q9H5Y7
Protein name: SLIT and NTRK-like protein 6